Chlorocyclohexane and chlorobenzene degradation - Methanosarcina thermophila TM-1
KEGG pathway mthr00361
Organism: Methanosarcina thermophila TM-1 (Prokaryotes > Archaea > Methanobacteriota > Methanosarcina)
Derived from the reference map by orthology, which does not show that the pathway is active here.
Class: Metabolism > Xenobiotics biodegradation and metabolism

## Reactions
  2,5-Dichloro-carboxymethylenebut-2-en-4-olide => 2,5-Dichloro-4-oxohex-2-enedioate. 2,5-Dichloro-carboxymethylenebut-2-en-4-olide + H2O <=> 2,5-Dichloro-4-oxohex-2-enedioate (R06835, EC 3.1.1.45). Catalysed by carboxymethylenebutenolidase: MSTHT_0884.
  cis-2-Chloro-4-carboxymethylenebut-2-en-1,4-olide => 2-Chloromaleylacetate. cis-2-Chloro-4-carboxymethylenebut-2-en-1,4-olide + H2O <=> 2-Chloromaleylacetate (R05511, EC 3.1.1.45). Catalysed by carboxymethylenebutenolidase: MSTHT_0884.
  trans-4-Carboxymethylenebut-2-en-4-olide => 2-Maleylacetate. trans-4-Carboxymethylenebut-2-en-4-olide + H2O <=> 2-Maleylacetate (R06838, EC 3.1.1.45). Catalysed by carboxymethylenebutenolidase: MSTHT_0884.
  cis-4-Carboxymethylenebut-2-en-4-olide => 2-Maleylacetate. cis-4-Carboxymethylenebut-2-en-4-olide + H2O <=> 2-Maleylacetate (R03893, EC 3.1.1.45). Catalysed by carboxymethylenebutenolidase: MSTHT_0884.
  Protoanemonin => cis-Acetylacrylate. Protoanemonin + H2O <=> cis-Acetylacrylate (R05510, EC 3.1.1.45). Catalysed by carboxymethylenebutenolidase: MSTHT_0884.
  2,3,5-Trichlorodienelactone => 2,3,5-Trichloromaleylacetate. 2,3,5-Trichlorodienelactone + H2O <=> 2,3,5-Trichloromaleylacetate (R09136, EC 3.1.1.45). Catalysed by carboxymethylenebutenolidase: MSTHT_0884.
